EMBL GEMs Methylophilus rhizosphaerae CBMB127: PHAs Metabolism
Organism: Methylophilus rhizosphaerae CBMB127
10 reactions and 1 gene.
The model file names no subsystems; reactions are grouped by the subsystem or pathway that their identifiers have in BiGG, VMH, KEGG or MetaCyc, so a group may be only a fragment of its pathway.

1. 3 Hydroxyacyl ACPCoA Transacylase
   (R)-3-Hydroxydecanoyl-[acyl-carrier protein] + CoA <-> Acyl carrier protein + (R)-Hydroxydecanoyl-CoA  (cytosol)

2. 3 Hydroxyacyl ACPCoA Transacylase
   (R)-3-Hydroxydodecanoyl-[acyl-carrier protein] + CoA <-> Acyl carrier protein + (R)-3-Hydroxydodecanoyl-CoA  (cytosol)

3. 3 Hydroxyacyl ACPCoA Transacylase
   (R)-3-Hydroxytetradecanoyl-[acyl-carrier protein] + CoA <-> Acyl carrier protein + (R)-3-hydroxytetradecanoyl-coa  (cytosol)

4. 3 Hydroxyacyl ACPCoA Transacylase
   (R)-3-Hydroxyhexanoyl-[acyl-carrier protein] + CoA <-> Acyl carrier protein + (R)-Hydroxyhexanoyl-CoA  (cytosol)

5. 3 Hydroxyacyl ACPCoA Transacylase
   (R)-3-Hydroxyoctanoyl-[acyl-carrier protein] + CoA <-> Acyl carrier protein + (R)-Hydroxyoctanoyl-CoA  (cytosol)

6. 3R  3 Hydroxyacyl CoANADP oxidoreductase, EC 1.1.1.36
   3-Oxooctanoyl-CoA + H+ + NADPH <-> NADP+ + (R)-Hydroxyoctanoyl-CoA  (cytosol)
   Genes: WP_091470645.1

7. 3R  3 Hydroxyacyl CoANADP oxidoreductase, EC 1.1.1.36
   3-Oxohexanoyl-CoA + H+ + NADPH <-> NADP+ + (R)-Hydroxyhexanoyl-CoA  (cytosol)
   Genes: WP_091470645.1

8. 3R  3 Hydroxyacyl CoANADP oxidoreductase, EC 1.1.1.36
   3-Oxotetradecanoyl-CoA + H+ + NADPH <-> NADP+ + (R)-3-hydroxytetradecanoyl-coa  (cytosol)
   Genes: WP_091470645.1

9. R  Hydroxyacyl CoANADP oxidoreductase
   3-Oxododecanoyl-CoA + H+ + NADPH <-> NADP+ + (R)-3-Hydroxydodecanoyl-CoA  (cytosol)
   Genes: WP_091470645.1

10. 3R  3 Hydroxyacyl CoANADP oxidoreductase, EC 1.1.1.36
   3-Oxodecanoyl-CoA + H+ + NADPH <-> NADP+ + (R)-Hydroxydecanoyl-CoA  (cytosol)
   Genes: WP_091470645.1